Organism: Rhizobium favelukesii. Proteins placed by automatic annotation (unreviewed entries).

Sub-pathway: D-alanine from L-alanine
Step 1 of 1: alanine racemase (EC 5.1.1.1). Genes: alr (LPU83_1384, W6R719), alr (LPU83_pLPU83c_0773, W6RM76), dadB (LPU83_pLPU83d_1801, W6SAK6)
  L-alanine = D-alanine [RHEA:20249]

Pathway: D-alanine biosynthesis (amino-acid biosynthesis) in Rhizobium favelukesii.
